A KEGG organism pathway
Organism: Streptomyces vietnamensis (Prokaryotes > Bacteria > Actinomycetota > Streptomyces)
Derived from the reference map by orthology, which does not show that the pathway is active here.

Genes
- SVTN_07040: DNA polymerase III subunit epsilon [K02342; EC 2.7.7.7]
- SVTN_08835: DNA polymerase III subunit epsilon [K02342; EC 2.7.7.7]
- SVTN_29500: DNA polymerase III subunit epsilon [K02342; EC 2.7.7.7]
- SVTN_10010: DNA polymerase III subunit alpha [K02337; EC 2.7.7.7]
- SVTN_40225: DNA polymerase III subunit alpha [K02337; EC 2.7.7.7]
- SVTN_19915: DNA polymerase III subunit gamma/tau [K02343; EC 2.7.7.7]
- SVTN_17165: DNA polymerase III subunit delta' [K02341; EC 2.7.7.7]
- SVTN_12660: hypothetical protein [K02340; EC 2.7.7.7]
- SVTN_18950: DNA polymerase III subunit beta [K02338; EC 2.7.7.7]
- SVTN_26800: DNA polymerase III subunit beta [K02338; EC 2.7.7.7]
- SVTN_39430: hypothetical protein [K02338; EC 2.7.7.7]
- SVTN_19120: helicase DnaB [K02314; EC 5.6.2.3]
- SVTN_12210: DNA primase [K02316; EC 2.7.7.101]
- SVTN_13315: single-stranded DNA-binding protein [K03111]
- SVTN_19100: single-stranded DNA-binding protein [K03111]
- SVTN_02440: ribonuclease HI [K03469; EC 3.1.26.4]
- SVTN_11210: ribonuclease [K22316; EC 3.1.26.4, 3.1.3.73]
- SVTN_28105: ribonuclease HII [K03470; EC 3.1.26.4]
- SVTN_09610: DNA polymerase I [K02335; EC 2.7.7.7]
- SVTN_26580: NAD-dependent DNA ligase LigA [K01972; EC 6.5.1.2]

The pathway described above: DNA replication - Streptomyces vietnamensis
KEGG pathway svt03030
Class: Genetic Information Processing > Replication and repair
